One subsystem of iIN800 (YeastsModels), a genome-scale metabolic model of Saccharomyces cerevisiae S288C: 4 reactions and 3 genes.

- D-sorbitol_C6H14O6 + NAD(+)_C21H27N7O14P2 -> D-fructose_C6H12O6 + NADH_C21H29N7O14P2 in the cytosol. Sorbitol dehydrogenase 1 (EC 1.1.1.14), encoded by SOR1.
- D-mannitol 1-phosphate_C6H15O9P + NAD(+)_C21H27N7O14P2 <-> beta-D-fructofuranose 6-phosphate_C6H13O9P + NADH_C21H29N7O14P2 in the cytosol. Mannitol-1-phosphate 5-dehydrogenase (EC 1.1.1.17), no gene assigned.
- sucrose_C12H22O11 -> D-fructose_C6H12O6 + alpha-D-glucose_C6H12O6 in the extracellular space. Invertase 2 (EC 3.2.1.26), encoded by SUC2.
- ATP_C10H16N5O13P3 + D-xylulose_C5H10O5 -> ADP_C10H15N5O10P2 + D-xylulose 5-phosphate_C5H11O8P in the cytosol. Xylulose kinase (EC 2.7.1.17), encoded by XKS1.

Genes: SOR1, SUC2, XKS1

Subsystem: Metabolism of other sugars